Pathway: Base excision repair - Mycoplasmopsis gallopavonis
KEGG pathway mgal03410
Organism: Mycoplasmopsis gallopavonis (Prokaryotes > Bacteria > Mycoplasmatota > Mycoplasmopsis)
Projected from a reference pathway through KEGG orthologs, so not all of it need apply to this organism.
Class: Genetic Information Processing > Replication and repair

Genes
* nfo (NCTC10186_00221): deoxyribonuclease IV [K01151; EC 3.1.21.2]
* ligA (NCTC10186_00434): DNA ligase (NAD+) [K01972; EC 6.5.1.2]
* ung (NCTC10186_00209): uracil-DNA glycosylase [K03648; EC 3.2.2.27]
* MCYN0343 (NCTC10186_00297): formamidopyrimidine-DNA glycosylase [K10563; EC 3.2.2.23, 4.2.99.18]
